microRNA family: miR-143 (seed GAGAUGA)
Species: Pan troglodytes
Database: TargetScanHuman 8.0
Description: Members: ptr-miR-143 UGAGAUGAAGCACUGUAGCUCA
Method: default predictions from seed matches in 3' UTRs; a lower score predicts stronger repression; sites lie in this species' sequence aligned to the human 3' UTR, and genes are matched by the human symbol

Cumulative weighted context++ score -0.4 or lower (33):
ABHD14A, ABL2, ASAP3, ATP6V1A, C1orf74, CRELD1, CYB561D1, DKFZP779J2370, FOSL2, GXYLT1, IGFBP5, ITM2B, LMO4, MEDAG, MIP, MIX23, MSI2, NECAP1, PAG1, PAN3, PCMT1, POLH, SLC16A2, SLC25A15, SLC30A8,
SLC39A11, TMOD2, TSC22D3, UBE2E1, UBE2E3, UBXN2B, VAPB, ZNF570

Score from -0.4 to -0.2 (153):
ABHD17B, ADD3, AHCYL1, AKAP13, AMMECR1, ARL6, ATG2B, ATL2, ATP11C, BCL2, BLMH, BMPR1A, BRD2, CBFB, CCN2, CDK1, CHEK2, CHST10, CNNM3, COL1A1, COX17, CREBL2, CREBZF, CRLF3, CSNK1G3,
CYBRD1, DCAKD, DIP2B, DOCK2, DYNLL2, DYRK1B, EFS, EGLN1, EPM2AIP1, ESRRG, EVX2, FADS6, FAM168A, FAR1, GCNT1, GDF10, GFPT2, GIGYF2, GLI3, GOLM1, GPR180, GRHL2, HHLA2, HIPK2, HK2,
HLA-DQA2, INO80D, ITGA6, KANK4, KCNB1, KCND1, KCNK10, KIF3B, KLF12, KLF5, KRAS, KRT80, LARP4, LBH, LIMK1, LPAR2, LRP12, LRRC8B, MAB21L1, MAF, MAP3K7, MAPK1, MAPK7, MARCKS, MBOAT2,
MCF2, MFAP3, MOGS, MPST, MRTFB, MYO6, NEIL2, NIPSNAP1, NPR3, NT5C1A, OSER1, OSTN, OTUD4, PC, PDIA6, PDPR, PEX5L, PGK1, PHACTR4, PHF6, PNPO, PSME4, QDPR, RASGEF1B, RBM24,
RBM27, REEP3, RLIM, RNF11, RSRC2, SACK1F, SAMD8, SCAF8, SCAMP4, SCN2B, SECISBP2L, SERPINE1, SINHCAF, SLC30A1, SLC35A4, SLC37A2, SLC4A8, SLC6A16, SMNDC1, SPRY3, SRSF11, STAC, STOX2, STRN3, STXBP1,
SVOP, TARDBP, TENT4B, TERT, TET1, THRB, THY1, TIGD5, TM2D2, TMEM134, TMEM135, TMEM167B, TNS3, TPM3, TRAM2, TRAPPC8, TSHR, TTPA, TXLNB, UPF2, USP45, USP46, VASH1, WWC3, ZC4H2,
ZNF148, ZNF275, ZNF583

Score weaker than -0.2, or not scored (301):
A1CF, AAK1, ABHD17A, ADCYAP1R1, ADGRA2, AFF1, AGO1, AKIRIN1, ALDH1L1, AMER1, AMOTL1, ANKRD12, ANKRD33B, AP2B1, APTX, ARHGAP26, ARHGEF1, ARHGEF40, ARID3B, ARPC4-TTLL3, ASB6, ASH1L, ATP10A, ATP8A2, BBC3,
BMPR2, BPTF, C12orf68, C2orf68, C6orf132, C6orf62, CACHD1, CACNA1A, CACNA1C, CALCOCO1, CALM1, CAMKK2, CBL, CBX5, CCDC149, CCDC93, CDH5, CELF2, CHCHD4, CHD6, CLASP2, CNNM2, COL25A1, COL27A1, COL5A2,
COL5A3, COLEC10, CORO2B, CPD, CPEB2, CTBP2, CTDSPL2, CTNND1, DAPK1, DCX, DDX6, DELE1, DLG3, DLGAP2, DNAAF19, DNAJB1, DNMT3A, DST, DTNB, DVL3, EBF1, EBF4, ENPP1, ENPP5, EPG5,
EPOR, EPS8, ERBB3, ERCC6, ETV6, EXOC6B, FAM117A, FAXC, FBXO46, FGF1, FGF9, FIGN, FKBP5, FLJ14816, FNDC3B, FNDC5, FRMD5, FRS2, FSCN1, GABARAPL1, GEMIN5, GGA2, GHR, GID8, GNS,
GPALPP1, GPD2, GPX8, GUF1, GXYLT2, HABP2, HDAC7, HECTD1, HMGCR, HOXB2, HRK, HS3ST3B1, HSPA4L, HTR2A, HTR2C, IGF2R, IL6R, INO80, INSYN2B, IRAG1, ITGA11, ITGB1BP1, ITGB8, KAT7, KCMF1,
KCNC1, KCNH8, KDM2A, KIAA1614, KIF26B, KIF3C, KLC2, KLF13, KLLN, KMT2D, KREMEN2, LARP1, LASP1, LIFR, LIMK2, MAD2L1, MAP1B, MAPK4, MARCHF3, MEGF9, METAP1, MEX3B, MIGA2, MIPOL1, MLLT3,
MPPED1, MRC2, MSL1, MYBL2, MYO1A, MYORG, MYPN, N4BP2L1, NAA25, NCBP1, NCOA7, NDFIP1, NDUFB9, NEURL1, NEXMIF, NFATC2, NOVA1, NOVA2, NRAS, NRG1, NRG2, NUAK2, NXF1, OLFM2, PAQR3,
PATJ, PDE3B, PDGFRA, PHF13, PHKG2, PHLDB1, PHTF2, PLAGL2, PLEKHM3, PLEKHO2, PLPP3, POC1A, PODXL, POGK, PPM1E, PRKCE, PRPF19, PSD3, PSTPIP1, PTBP3, PTGIR, PTGS2, PTPN11, PTPN4, PTPRT,
PXMP4, QKI, RAB11FIP1, RAB7A, RARG, RASAL2, RASSF6, RBM7, RER1, RETREG2, RICTOR, RIMS3, RMND5A, RNF115, RNF152, RPS6KL1, RSF1, SACK1G, SDC3, SENP2, SEPTIN11, SESTD1, SH3PXD2A, SIDT1, SIT1,
SIX4, SLC12A6, SLC16A7, SLC22A7, SLC25A25, SLC2A9, SLC35F1, SLC38A2, SLC38A9, SLC39A10, SLC39A2, SLC5A12, SLC7A11, SLCO2A1, SLU7, SMAD3, SMARCD2, SND1, SOBP, SORCS1, SOX5, SOX6, ST8SIA4, STAB2, STMN3,
STRIP1, SVEP1, SVIL, SYT3, SZT2, TANC2, TAPBP, TATDN2, TCF20, TENM4, TET2, TGIF2, THBS1, THRA, TMEM127, TMEM132B, TMEM252, TMEM41B, TNFRSF11A, TNPO3, TNRC6C, TOB2, TRPC5, TRPS1, TSKU,
TTLL3, TTYH3, TUB, TUBGCP6, TXNL1, UCK2, UPF1, URM1, USP42, VIRMA, VMP1, VPS37A, VTI1B, WSCD1, XPO5, YARS2, YIF1B, ZBTB16, ZBTB20, ZBTB44, ZC3H15, ZDHHC18, ZEB1, ZHX3, ZNF236,
ZNF618
